One subsystem of EMBL GEMs Polynucleobacter duraquae MWH MoK4, a genome-scale metabolic model of Polynucleobacter duraquae MWH MoK4: 79 reactions and 20 genes.
The model file names no subsystems; reactions are grouped by the subsystem or pathway that their identifiers have in BiGG, VMH, KEGG or MetaCyc, so a group may be only a fragment of its pathway.

- 2-tetradecanoyl-sn-glycerol 3-phosphate [periplasm] => 2-tetradecanoyl-sn-glycerol 3-phosphate [cytosol]. 2-Acyl-sn-glycero-3-phosphatidate (n-C14:0) transporter via facilitated diffusion (periplasm), encoded by WP_046330154.1.
- 2-tetradec-7-enoyl-sn-glycerol 3-phosphate [periplasm] => 2-tetradec-7-enoyl-sn-glycerol 3-phosphate [cytosol]. 2-Acyl-sn-glycero-3-phosphatidate (n-C14:1) transporter via facilitated diffusion (periplasm), encoded by WP_046330154.1.
- 2-hexadecanoyl-sn-glycerol 3-phosphate [periplasm] => 2-hexadecanoyl-sn-glycerol 3-phosphate [cytosol]. 2-Acyl-sn-glycero-3-phosphatidate (n-C16:0) transporter via facilitated diffusion (periplasm), encoded by WP_046330154.1.
- 2-hexadec-9-enoyl-sn-glycerol 3-phosphate [periplasm] => 2-hexadec-9-enoyl-sn-glycerol 3-phosphate [cytosol]. 2-Acyl-sn-glycero-3-phosphatidate (n-C16:1) transporter via facilitated diffusion (periplasm), encoded by WP_046330154.1.
- 2-Acyl-sn-glycero-3-phosphoethanolamine (n-C12:0) [periplasm] => 2-Acyl-sn-glycero-3-phosphoethanolamine (n-C12:0) [cytosol]. 2-Acyl-sn-glycero-3-phosphoethanolamine (n-C12:0) transporter via facilitated diffusion (periplasm), encoded by WP_046330154.1.
- 2-Acyl-sn-glycero-3-phosphoethanolamine (n-C14:0) [periplasm] => 2-Acyl-sn-glycero-3-phosphoethanolamine (n-C14:0) [cytosol]. 2-Acyl-sn-glycero-3-phosphoethanolamine (n-C14:0) transporter via facilitated diffusion (periplasm), encoded by WP_046330154.1.
- 2-Acyl-sn-glycero-3-phosphoethanolamine (n-C14:1) [periplasm] => 2-Acyl-sn-glycero-3-phosphoethanolamine (n-C14:1) [cytosol]. 2-Acyl-sn-glycero-3-phosphoethanolamine (n-C14:1) transporter via facilitated diffusion (periplasm), encoded by WP_046330154.1.
- 2-Acyl-sn-glycero-3-phosphoethanolamine (n-C16:0) [periplasm] => 2-Acyl-sn-glycero-3-phosphoethanolamine (n-C16:0) [cytosol]. 2-Acyl-sn-glycero-3-phosphoethanolamine (n-C16:0) transporter via facilitated diffusion (periplasm), encoded by WP_046330154.1.
- 2-Acyl-sn-glycero-3-phosphoethanolamine (n-C16:1) [periplasm] => 2-Acyl-sn-glycero-3-phosphoethanolamine (n-C16:1) [cytosol]. 2-Acyl-sn-glycero-3-phosphoethanolamine (n-C16:1) transporter via facilitated diffusion (periplasm), encoded by WP_046330154.1.
- 2-Acyl-sn-glycero-3-phosphoethanolamine (n-C18:0) [periplasm] => 2-Acyl-sn-glycero-3-phosphoethanolamine (n-C18:0) [cytosol]. 2-Acyl-sn-glycero-3-phosphoethanolamine (n-C18:0) transporter via facilitated diffusion (periplasm), encoded by WP_046330154.1.
- 2-Acyl-sn-glycero-3-phosphoethanolamine (n-C18:1) [periplasm] => 2-Acyl-sn-glycero-3-phosphoethanolamine (n-C18:1) [cytosol]. 2-Acyl-sn-glycero-3-phosphoethanolamine (n-C18:1) transporter via facilitated diffusion (periplasm), encoded by WP_046330154.1.
- 2-Acyl-sn-glycero-3-phosphoglycerol (n-C12:0) [periplasm] => 2-Acyl-sn-glycero-3-phosphoglycerol (n-C12:0) [cytosol]. 2-Acyl-sn-glycero-3-phosphoglycerol (n-C12:0) transporter via facilitated diffusion (periplasm), encoded by WP_046330154.1.
- 2-Acyl-sn-glycero-3-phosphoglycerol (n-C14:0) [periplasm] => 2-Acyl-sn-glycero-3-phosphoglycerol (n-C14:0) [cytosol]. 2-Acyl-sn-glycero-3-phosphoglycerol (n-C14:0) transporter via facilitated diffusion (periplasm), encoded by WP_046330154.1.
- 2-Acyl-sn-glycero-3-phosphoglycerol (n-C16:0) [periplasm] => 2-Acyl-sn-glycero-3-phosphoglycerol (n-C16:0) [cytosol]. 2-Acyl-sn-glycero-3-phosphoglycerol (n-C16:0) transporter via facilitated diffusion (periplasm), encoded by WP_046330154.1.
- 2-Acyl-sn-glycero-3-phosphoglycerol (n-C16:1) [periplasm] => 2-Acyl-sn-glycero-3-phosphoglycerol (n-C16:1) [cytosol]. 2-Acyl-sn-glycero-3-phosphoglycerol (n-C16:1) transporter via facilitated diffusion (periplasm), encoded by WP_046330154.1.
- 2-Acyl-sn-glycero-3-phosphoglycerol (n-C18:0) [periplasm] => 2-Acyl-sn-glycero-3-phosphoglycerol (n-C18:0) [cytosol]. 2-Acyl-sn-glycero-3-phosphoglycerol (n-C18:0) transporter via facilitated diffusion (periplasm), encoded by WP_046330154.1.
- 2-Acyl-sn-glycero-3-phosphoglycerol (n-C18:1) [periplasm] => 2-Acyl-sn-glycero-3-phosphoglycerol (n-C18:1) [cytosol]. 2-Acyl-sn-glycero-3-phosphoglycerol (n-C18:1) transporter via facilitated diffusion (periplasm), encoded by WP_046330154.1.
- H+ [periplasm] + 4-Hydroxyphenylacetate [periplasm] => H+ [cytosol] + 4-Hydroxyphenylacetate [cytosol]. 4 hydroxyphenylacetate transport in via proton symport periplasm, encoded by WP_046330489.1.
- Acetate [periplasm] + H+ [periplasm] <=> Acetate [cytosol] + H+ [cytosol]. Acetate reversible transport via proton symport (periplasm), encoded by WP_046330810.1.
- Acetate [periplasm] + Sodium [periplasm] <=> Acetate [cytosol] + Sodium [cytosol]. Na+/Acetate symport (periplasm), encoded by WP_046330810.1.
- Arsenite [cytosol] + Sodium [periplasm] => Sodium [cytosol] + Arsenite [periplasm]. Arsenite transporter via sodium antiport (periplasm), encoded by WP_046329871.1.
- ATP [cytosol] + H2O [cytosol] + L-Aspartate [periplasm] => ADP [cytosol] + L-Aspartate [cytosol] + H+ [cytosol] + Phosphate [cytosol]. L-aspartate transport via ABC system (periplasm) (EC 3.6.3.21), encoded by WP_046330066.1 and WP_046330067.1 and WP_046330068.1 and WP_052728763.1.
- Butyrate (n-C4:0) [periplasm] + H+ [periplasm] <=> Butyrate (n-C4:0) [cytosol] + H+ [cytosol]. Butyrate transport via proton symport, reversible (periplasm), encoded by WP_046330810.1.
- Butyrate (n-C4:0) [periplasm] + Sodium [periplasm] => Butyrate (n-C4:0) [cytosol] + Sodium [cytosol]. Butyrate transport via sodium symport (periplasm), encoded by WP_046330810.1.
- L-Carnitine [periplasm] + H+ [periplasm] <=> L-Carnitine [cytosol] + H+ [cytosol]. L-carnitine outward transport (H+ antiport), encoded by WP_046329432.1.
- D-Alanine [periplasm] + H+ [periplasm] => D-Alanine [cytosol] + H+ [cytosol]. D-alanine transport in via proton symport (periplasm), no gene assigned.
- GTP [cytosol] + H2O [cytosol] + Fe3+ [periplasm] => Fe3+ [cytosol] + GDP [cytosol] + H+ [cytosol] + Phosphate [cytosol]. Iron (III) transport via ABC system (GTP) (periplasm), encoded by WP_046330555.1.
- ATP [cytosol] + H2O [cytosol] + L-Glutamate [periplasm] => ADP [cytosol] + L-Glutamate [cytosol] + H+ [cytosol] + Phosphate [cytosol]. L-glutamate transport via ABC system (periplasm) (EC 3.6.3.21), encoded by WP_046330066.1 and WP_046330067.1 and WP_046330068.1 and WP_052728763.1.
- Phosphate [cytosol] + Glycerol 3-phosphate [periplasm] => Glycerol 3-phosphate [cytosol] + Phosphate [periplasm]. Glycerol-3-phosphate : phosphate antiporter (periplasm), no gene assigned.
- Glycerol [cytosol] <=> Glycerol [periplasm]. Glycerol transport via channel (periplasm), spontaneous (no gene).
- H2O [periplasm] <=> H2O [cytosol]. H2O transport via diffusion (periplasm), spontaneous (no gene).
- ATP [cytosol] + H2O [cytosol] + L-Isoleucine [periplasm] => ADP [cytosol] + H+ [cytosol] + L-Isoleucine [cytosol] + Phosphate [cytosol]. L-isoleucine transport via ABC system (periplasm), encoded by WP_046330029.1 and WP_046330030.1 and WP_046330368.1 and WP_046330369.1 and WP_046331147.1.
- ATP [cytosol] + H2O [cytosol] + KDO(2)-lipid IV(A) [cytosol] => ADP [cytosol] + H+ [cytosol] + Phosphate [cytosol] + KDO(2)-lipid IV(A) [periplasm]. KDO(2)-lipid IV A transport via ABC system (periplasm), encoded by WP_046329750.1 or WP_046331114.1.
- ATP [cytosol] + H2O [cytosol] + L-Leucine [periplasm] => ADP [cytosol] + H+ [cytosol] + L-Leucine [cytosol] + Phosphate [cytosol]. L-leucine transport via ABC system (periplasm), encoded by WP_046330029.1 and WP_046330030.1 and WP_046330368.1 and WP_046330369.1 and WP_046331147.1.
- H+ [periplasm] + L-Leucine [periplasm] <=> H+ [cytosol] + L-Leucine [cytosol]. L-leucine reversible transport via proton symport (periplasm), no gene assigned.
- Potassium [cytosol] + Ammonium [periplasm] => Ammonium [cytosol] + Potassium [periplasm]. Ammonium transport out via K+ antiport (periplasm), encoded by WP_046331294.1.
- ATP [cytosol] + H2O [cytosol] + 1,2-didodecanoyl-sn-glycerol 3-phosphate [cytosol] => ADP [cytosol] + H+ [cytosol] + Phosphate [cytosol] + 1,2-didodecanoyl-sn-glycerol 3-phosphate [periplasm]. Phosphatidate transport via ABC system (n-C12:0, periplasm), encoded by WP_046329750.1 or WP_046331114.1.
- ATP [cytosol] + H2O [cytosol] + 1,2-ditetradecanoyl-sn-glycerol 3-phosphate [cytosol] => ADP [cytosol] + H+ [cytosol] + Phosphate [cytosol] + 1,2-ditetradecanoyl-sn-glycerol 3-phosphate [periplasm]. Phosphatidate transport via ABC system (n-C14:0, periplasm), encoded by WP_046329750.1 or WP_046331114.1.
- ATP [cytosol] + H2O [cytosol] + 1,2-ditetradec-7-enoyl-sn-glycerol 3-phosphate [cytosol] => ADP [cytosol] + H+ [cytosol] + Phosphate [cytosol] + 1,2-ditetradec-7-enoyl-sn-glycerol 3-phosphate [periplasm]. Phosphatidate transport via ABC system (n-C14:1, periplasm), encoded by WP_046329750.1 or WP_046331114.1.
- ATP [cytosol] + H2O [cytosol] + 1,2-dihexadecanoyl-sn-glycerol 3-phosphate [cytosol] => ADP [cytosol] + H+ [cytosol] + Phosphate [cytosol] + 1,2-dihexadecanoyl-sn-glycerol 3-phosphate [periplasm]. Phosphatidate transport via ABC system (n-C16:0, periplasm), encoded by WP_046329750.1 or WP_046331114.1.
- ATP [cytosol] + H2O [cytosol] + 1,2-dihexadec-9-enoyl-sn-glycerol 3-phosphate [cytosol] => ADP [cytosol] + H+ [cytosol] + Phosphate [cytosol] + 1,2-dihexadec-9-enoyl-sn-glycerol 3-phosphate [periplasm]. Phosphatidate transport via ABC system (n-C16:1, periplasm), encoded by WP_046329750.1 or WP_046331114.1.
- ATP [cytosol] + H2O [cytosol] + 1,2-dioctadecanoyl-sn-glycerol 3-phosphate [cytosol] => ADP [cytosol] + H+ [cytosol] + Phosphate [cytosol] + 1,2-dioctadecanoyl-sn-glycerol 3-phosphate [periplasm]. Phosphatidate transport via ABC system (n-C18:0, periplasm), encoded by WP_046329750.1 or WP_046331114.1.
- ATP [cytosol] + H2O [cytosol] + 1,2-dioctadec-11-enoyl-sn-glycerol 3-phosphate [cytosol] => ADP [cytosol] + H+ [cytosol] + Phosphate [cytosol] + 1,2-dioctadec-11-enoyl-sn-glycerol 3-phosphate [periplasm]. Phosphatidate transport via ABC system (n-C18:1, periplasm), encoded by WP_046329750.1 or WP_046331114.1.
- ATP [cytosol] + H2O [cytosol] + Phosphatidylethanolamine (didodecanoyl, n-C12:0) [cytosol] => ADP [cytosol] + H+ [cytosol] + Phosphate [cytosol] + Phosphatidylethanolamine (didodecanoyl, n-C12:0) [periplasm]. Phosphatidylethanolamine transport via ABC system (n-C12:0, periplasm), encoded by WP_046329750.1 or WP_046331114.1.
- ATP [cytosol] + H2O [cytosol] + Phosphatidylethanolamine (ditetradecanoyl, n-C14:0) [cytosol] => ADP [cytosol] + H+ [cytosol] + Phosphate [cytosol] + Phosphatidylethanolamine (ditetradecanoyl, n-C14:0) [periplasm]. Phosphatidylethanolamine transport via ABC system (n-C14:0, periplasm), encoded by WP_046329750.1 or WP_046331114.1.
- ATP [cytosol] + H2O [cytosol] + Phosphatidylethanolamine (ditetradec-7-enoyl, n-C14:1) [cytosol] => ADP [cytosol] + H+ [cytosol] + Phosphate [cytosol] + Phosphatidylethanolamine (ditetradec-7-enoyl, n-C14:1) [periplasm]. Phosphatidylethanolamine transport via ABC system (n-C14:1, periplasm), encoded by WP_046329750.1 or WP_046331114.1.
- ATP [cytosol] + H2O [cytosol] + Phosphatidylethanolamine (dihexadecanoyl, n-C16:0) [cytosol] => ADP [cytosol] + H+ [cytosol] + Phosphate [cytosol] + Phosphatidylethanolamine (dihexadecanoyl, n-C16:0) [periplasm]. Phosphatidylethanolamine transport via ABC system (n-C16:0, periplasm), encoded by WP_046329750.1 or WP_046331114.1.
- ATP [cytosol] + H2O [cytosol] + Phosphatidylethanolamine (dihexadec-9enoyl, n-C16:1) [cytosol] => ADP [cytosol] + H+ [cytosol] + Phosphate [cytosol] + Phosphatidylethanolamine (dihexadec-9enoyl, n-C16:1) [periplasm]. Phosphatidylethanolamine transport via ABC system (n-C16:1, periplasm), encoded by WP_046329750.1 or WP_046331114.1.
- ATP [cytosol] + H2O [cytosol] + Phosphatidylethanolamine (dioctadecanoyl, n-C18:0) [cytosol] => ADP [cytosol] + H+ [cytosol] + Phosphate [cytosol] + Phosphatidylethanolamine (dioctadecanoyl, n-C18:0) [periplasm]. Phosphatidylethanolamine transport via ABC system (n-C18:0, periplasm), encoded by WP_046329750.1 or WP_046331114.1.
- ATP [cytosol] + H2O [cytosol] + Phosphatidylethanolamine (dioctadec-11-enoyl, n-C18:1) [cytosol] => ADP [cytosol] + H+ [cytosol] + Phosphate [cytosol] + Phosphatidylethanolamine (dioctadec-11-enoyl, n-C18:1) [periplasm]. Phosphatidylethanolamine transport via ABC system (n-C18:1, periplasm), encoded by WP_046329750.1 or WP_046331114.1.
- ATP [cytosol] + H2O [cytosol] + Phosphatidylglycerol (didodecanoyl, n-C12:0) [cytosol] => ADP [cytosol] + H+ [cytosol] + Phosphate [cytosol] + Phosphatidylglycerol (didodecanoyl, n-C12:0) [periplasm]. Phosphatidylglycerol transport via ABC system (n-C12:0, periplasm), encoded by WP_046329750.1 or WP_046331114.1.
- ATP [cytosol] + H2O [cytosol] + Phosphatidylglycerol (ditetradecanoyl, n-C14:0) [cytosol] => ADP [cytosol] + H+ [cytosol] + Phosphate [cytosol] + Phosphatidylglycerol (ditetradecanoyl, n-C14:0) [periplasm]. Phosphatidylglycerol transport via ABC system (n-C14:0, periplasm), encoded by WP_046329750.1 or WP_046331114.1.
- ATP [cytosol] + H2O [cytosol] + Phosphatidylglycerol (ditetradec-7-enoyl, n-C14:1) [cytosol] => ADP [cytosol] + H+ [cytosol] + Phosphate [cytosol] + Phosphatidylglycerol (ditetradec-7-enoyl, n-C14:1) [periplasm]. Phosphatidylglycerol transport via ABC system (n-C14:1, periplasm), encoded by WP_046329750.1 or WP_046331114.1.
- ATP [cytosol] + H2O [cytosol] + Phosphatidylglycerol (dihexadecanoyl, n-C16:0) [cytosol] => ADP [cytosol] + H+ [cytosol] + Phosphate [cytosol] + Phosphatidylglycerol (dihexadecanoyl, n-C16:0) [periplasm]. Phosphatidylglycerol transport via ABC system (n-C16:0, periplasm), encoded by WP_046329750.1 or WP_046331114.1.
- ATP [cytosol] + H2O [cytosol] + Phosphatidylglycerol (dihexadec-9-enoyl, n-C16:1) [cytosol] => ADP [cytosol] + H+ [cytosol] + Phosphate [cytosol] + Phosphatidylglycerol (dihexadec-9-enoyl, n-C16:1) [periplasm]. Phosphatidylglycerol transport via ABC system (n-C16:1, periplasm), encoded by WP_046329750.1 or WP_046331114.1.
- ATP [cytosol] + H2O [cytosol] + Phosphatidylglycerol (dioctadecanoyl, n-C18:0) [cytosol] => ADP [cytosol] + H+ [cytosol] + Phosphate [cytosol] + Phosphatidylglycerol (dioctadecanoyl, n-C18:0) [periplasm]. Phosphatidylglycerol transport via ABC system (n-C18:0, periplasm), encoded by WP_046329750.1 or WP_046331114.1.
- ATP [cytosol] + H2O [cytosol] + Phosphatidylglycerol (dioctadec-11-enoyl, n-C18:1) [cytosol] => ADP [cytosol] + H+ [cytosol] + Phosphate [cytosol] + Phosphatidylglycerol (dioctadec-11-enoyl, n-C18:1) [periplasm]. Phosphatidylglycerol transport via ABC system (n-C18:1, periplasm), encoded by WP_046329750.1 or WP_046331114.1.
- ATP [cytosol] + H2O [cytosol] + Phosphatidylglycerophosphate (didodecanoyl, n-C12:0) [cytosol] => ADP [cytosol] + H+ [cytosol] + Phosphate [cytosol] + Phosphatidylglycerophosphate (didodecanoyl, n-C12:0) [periplasm]. Phosphatidylglycerophosphate transport via ABC system (n-C12:0, periplasm), encoded by WP_046329750.1 or WP_046331114.1.
- ATP [cytosol] + H2O [cytosol] + Phosphatidylglycerophosphate (ditetradecanoyl, n-C14:0) [cytosol] => ADP [cytosol] + H+ [cytosol] + Phosphate [cytosol] + Phosphatidylglycerophosphate (ditetradecanoyl, n-C14:0) [periplasm]. Phosphatidylglycerophosphate transport via ABC system (n-C14:0, periplasm), encoded by WP_046329750.1 or WP_046331114.1.
- ATP [cytosol] + H2O [cytosol] + Phosphatidylglycerophosphate (ditetradec-7-enoyl, n-C14:1) [cytosol] => ADP [cytosol] + H+ [cytosol] + Phosphate [cytosol] + Phosphatidylglycerophosphate (ditetradec-7-enoyl, n-C14:1) [periplasm]. Phosphatidylglycerophosphate transport via ABC system (n-C14:1, periplasm), encoded by WP_046329750.1 or WP_046331114.1.
- ATP [cytosol] + H2O [cytosol] + Phosphatidylglycerophosphate (dihexadecanoyl, n-C16:0) [cytosol] => ADP [cytosol] + H+ [cytosol] + Phosphate [cytosol] + Phosphatidylglycerophosphate (dihexadecanoyl, n-C16:0) [periplasm]. Phosphatidylglycerophosphate transport via ABC system (n-C16:0, periplasm), encoded by WP_046329750.1 or WP_046331114.1.
- ATP [cytosol] + H2O [cytosol] + Phosphatidylglycerophosphate (dihexadec-9-enoyl, n-C16:1) [cytosol] => ADP [cytosol] + H+ [cytosol] + Phosphate [cytosol] + Phosphatidylglycerophosphate (dihexadec-9-enoyl, n-C16:1) [periplasm]. Phosphatidylglycerophosphate transport via ABC system (n-C16:1, periplasm), encoded by WP_046329750.1 or WP_046331114.1.
- ATP [cytosol] + H2O [cytosol] + Phosphatidylglycerophosphate (dioctadecanoyl, n-C18:0) [cytosol] => ADP [cytosol] + H+ [cytosol] + Phosphate [cytosol] + Phosphatidylglycerophosphate (dioctadecanoyl, n-C18:0) [periplasm]. Phosphatidylglycerophosphate transport via ABC system (n-C18:0, periplasm), encoded by WP_046329750.1 or WP_046331114.1.
- ATP [cytosol] + H2O [cytosol] + Phosphatidylglycerophosphate (dioctadec-11-enoyl, n-C18:1) [cytosol] => ADP [cytosol] + H+ [cytosol] + Phosphate [cytosol] + Phosphatidylglycerophosphate (dioctadec-11-enoyl, n-C18:1) [periplasm]. Phosphatidylglycerophosphate transport via ABC system (n-C18:1, periplasm), encoded by WP_046329750.1 or WP_046331114.1.
- H+ [periplasm] + Propionate (n-C3:0) [periplasm] => H+ [cytosol] + Propionate (n-C3:0) [cytosol]. H+/Propionate symporter (periplasm), encoded by WP_046330810.1.
- Sodium [periplasm] + Propionate (n-C3:0) [periplasm] => Sodium [cytosol] + Propionate (n-C3:0) [cytosol]. Na+/Propionate symporter (periplasm), encoded by WP_046330810.1.
- ATP [cytosol] + H2O [cytosol] + L-Prolinylglycine [periplasm] => ADP [cytosol] + H+ [cytosol] + Phosphate [cytosol] + L-Prolinylglycine [cytosol]. L-Prolinylglycine (Pro-Gly) transport via ABC system (periplasm), no gene assigned.
- H+ [periplasm] + L-Proline [periplasm] <=> H+ [cytosol] + L-Proline [cytosol]. L-proline reversible transport via proton symport (periplasm), encoded by WP_046329432.1.
- ATP [cytosol] + H2O [cytosol] + Putrescine [periplasm] => ADP [cytosol] + H+ [cytosol] + Phosphate [cytosol] + Putrescine [cytosol]. Putrescine transport via ABC system (periplasm) (EC 3.6.3.31), encoded by WP_046330216.1.
- H+ [periplasm] + Pyruvate [periplasm] <=> H+ [cytosol] + Pyruvate [cytosol]. Pyruvate reversible transport via proton symport (periplasm), encoded by WP_046330810.1.
- Sodium [periplasm] + Pyruvate [periplasm] => Sodium [cytosol] + Pyruvate [cytosol]. Pyruvate transport via sodium symport, encoded by WP_046330810.1.
- ATP [cytosol] + H2O [cytosol] + L-Valine [periplasm] => ADP [cytosol] + H+ [cytosol] + Phosphate [cytosol] + L-Valine [cytosol]. L-valine transport via ABC system (periplasm), encoded by WP_046330029.1 and WP_046330030.1 and WP_046330368.1 and WP_046330369.1 and WP_046331147.1.
- H+ [periplasm] + L-Valine [periplasm] <=> H+ [cytosol] + L-Valine [cytosol]. L-valine reversible transport via proton symport (periplasm), no gene assigned.
- H+ [periplasm] + Arsenate [periplasm] <=> Arsenate [cytosol] + H+ [cytosol]. Arsenate reversible transport via symport (periplasm), no gene assigned.
- Arsenate [cytosol] + Sodium [periplasm] => Sodium [cytosol] + Arsenate [periplasm]. Arsenate transporter via sodium antiport (periplasm), encoded by WP_046329871.1.
- D-Carnitine [periplasm] + H+ [periplasm] <=> D-Carnitine [cytosol] + H+ [cytosol]. D-carnitine outward transport (H+ antiport), encoded by WP_046329432.1.
- D-Carnitine [cytosol] + L-Carnitine [periplasm] => L-Carnitine [cytosol] + D-Carnitine [periplasm]. L-carnitine/D-carnitine antiporter (periplasm), no gene assigned.
- ATP [cytosol] + H2O [cytosol] + L-Cysteine [periplasm] => ADP [cytosol] + L-Cysteine [cytosol] + H+ [cytosol] + Phosphate [cytosol]. L-cysteine uptake via ABC system (periplasm) (EC 3.6.3.21), no gene assigned.
- L-Cysteine [cytosol] => L-Cysteine [periplasm]. L-cysteine export via facilitated transport, encoded by WP_082091946.1.

Genes: WP_046330154.1, WP_046330489.1, WP_046330810.1, WP_046329871.1, WP_046330066.1, WP_046330067.1, WP_046330068.1, WP_052728763.1, WP_046329432.1, WP_082091946.1, WP_046330555.1, WP_046330029.1, WP_046330030.1, WP_046330368.1, WP_046330369.1, WP_046331147.1, WP_046329750.1, WP_046331114.1, WP_046331294.1, WP_046330216.1

Subsystem: Transport, Inner Membrane